L-kynurenine degradation in Nocardioides zeae

Class: Amino-acid degradation. Proteins placed by automatic annotation (unreviewed entries).

Sub-pathway: L-alanine and anthranilate from L-kynurenine
Step 1 of 1: kynureninase (EC 3.7.1.3). Genes: G3T38_07515 (A0A6P0HHP6)
  3-hydroxy-L-kynurenine + H2O = 3-hydroxyanthranilate + L-alanine + H(+) [RHEA:25143]
  L-kynurenine + H2O = anthranilate + L-alanine + H(+) [RHEA:16813]
